Glycine, serine and threonine metabolism - Mycobacterium kubicae
KEGG pathway mku00260
Organism: Mycobacterium kubicae (Prokaryotes > Bacteria > Actinomycetota > Mycobacterium)
Genes are placed on KEGG's reference pathway by orthology. The organism may not use every step.
Class: Metabolism > Amino acid metabolism

Serine is derived from 3-phospho-D-glycerate, an intermediate of glycolysis, and glycine is derived from serine. Threonine is an essential amino acid, which animals cannot synthesize. In bacteria and plants, threonine is derived from aspartate.

Threonine biosynthesis, aspartate => homoserine => threonine (module M00018, complete in this genome)
1. L-Aspartate => 4-Phospho-L-aspartate. ATP + L-Aspartate <=> ADP + 4-Phospho-L-aspartate (R00480, EC 2.7.2.4). Catalysed by aspartate kinase: I2456_26580.
2. 4-Phospho-L-aspartate => L-Aspartate 4-semialdehyde. L-Aspartate 4-semialdehyde + Orthophosphate + NADP+ <=> 4-Phospho-L-aspartate + NADPH + H+ (R02291, EC 1.2.1.11). Catalysed by aspartate-semialdehyde dehydrogenase: I2456_26575.
3. L-Aspartate 4-semialdehyde <=> L-Homoserine. L-Homoserine + NAD+ <=> L-Aspartate 4-semialdehyde + NADH + H+ (R01773, EC 1.1.1.3). Catalysed by homoserine dehydrogenase: I2456_19425. Alternatively: L-Homoserine + NADP+ <=> L-Aspartate 4-semialdehyde + NADPH + H+ (R01775, EC 1.1.1.3). Catalysed by homoserine dehydrogenase: I2456_19425.
4. L-Homoserine => O-Phospho-L-homoserine. ATP + L-Homoserine <=> ADP + O-Phospho-L-homoserine (R01771, EC 2.7.1.39). Catalysed by homoserine kinase: I2456_19415.
5. O-Phospho-L-homoserine => L-Threonine. O-Phospho-L-homoserine + H2O <=> L-Threonine + Orthophosphate (R01466, EC 4.2.3.1). Catalysed by threonine synthase: I2456_19420.

Serine biosynthesis, glycerate-3P => serine (module M00020, complete in this genome)
1. 3-Phospho-D-glycerate <=> 3-Phosphonooxypyruvate. 3-Phospho-D-glycerate + NAD+ <=> 3-Phosphonooxypyruvate + NADH + H+ (R01513, EC 1.1.1.95). Catalysed by D-3-phosphoglycerate dehydrogenase / 2-oxoglutarate reductase: I2456_08745.
2. 3-Phosphonooxypyruvate <=> O-Phospho-L-serine. O-Phospho-L-serine + 2-Oxoglutarate <=> 3-Phosphonooxypyruvate + L-Glutamate (R04173, EC 2.6.1.52). Catalysed by phosphoserine aminotransferase: I2456_22110.
3. O-Phospho-L-serine => L-Serine. O-Phospho-L-serine + H2O <=> L-Serine + Orthophosphate (R00582, EC 3.1.3.3). Catalysed by phosphoserine phosphatase: serB (I2456_08365).

Glycine cleavage system (module M00621, complete in this genome)
1. Glycine + Lipoylprotein <=> [Protein]-S8-aminomethyldihydrolipoyllysine + CO2 (R03425, EC 1.4.4.2). Catalysed by glycine cleavage system P protein (glycine dehydrogenase): gcvP (I2456_13405).
2. [Protein]-S8-aminomethyldihydrolipoyllysine + Tetrahydrofolate <=> Dihydrolipoylprotein + 5,10-Methylenetetrahydrofolate + Ammonia (R04125, EC 2.1.2.10). Catalysed by glycine cleavage system T protein (aminomethyltransferase): gcvT (I2456_15705).
3. Dihydrolipoylprotein => Lipoylprotein. Dihydrolipoylprotein + NAD+ <=> Lipoylprotein + NADH + H+ (R03815, EC 1.8.1.4). Catalysed by dihydrolipoyl dehydrogenase: lpdA (I2456_04070).
4. From the substrate of step 2: Glycine + Tetrahydrofolate => Ammonia + 5,10-Methylenetetrahydrofolate. Glycine + Tetrahydrofolate + NAD+ <=> 5,10-Methylenetetrahydrofolate + Ammonia + CO2 + NADH + H+ (R01221, EC 1.4.1.27). Catalysed by glycine cleavage system P protein (glycine dehydrogenase): gcvP; dihydrolipoyl dehydrogenase: lpdA; glycine cleavage system T protein (aminomethyltransferase): gcvT; glycine cleavage system H protein: gcvH (I2456_13380).

Further reactions
- Glycine <=> L-Serine. 5,10-Methylenetetrahydrofolate + Glycine + H2O <=> Tetrahydrofolate + L-Serine (R00945, EC 2.1.2.1). Catalysed by glycine hydroxymethyltransferase: I2456_20680.
- L-Serine => Pyruvate. L-Serine <=> Pyruvate + Ammonia (R00220, EC 4.3.1.19). Catalysed by threonine dehydratase: ilvA (I2456_11755).
- L-Serine + L-Homocysteine => L-Cystathionine. L-Serine + L-Homocysteine <=> L-Cystathionine + H2O (R01290, EC 4.2.1.22). Catalysed by cystathionine beta-synthase: I2456_20755.
- Aminoacetone => Methylglyoxal. Aminoacetone + H2O + Oxygen <=> Methylglyoxal + Ammonia + Hydrogen peroxide (R02529, EC 1.4.3.4). Catalysed by monoamine oxidase: I2456_07380, I2456_20455.
- L-Threonine => 2-Oxobutanoate. L-Threonine <=> 2-Oxobutanoate + Ammonia (R00996, EC 4.3.1.19). Catalysed by threonine dehydratase: ilvA.
- L-Serine => L-Cysteine. L-Serine + Hydrogen sulfide <=> L-Cysteine + H2O (R00891, EC 4.2.1.22). Catalysed by cystathionine beta-synthase: I2456_20755.
- L-Serine => Phosphatidylserine. CDP-diacylglycerol + L-Serine <=> CMP + Phosphatidylserine (R01800, EC 2.7.8.8). Catalysed by CDP-diacylglycerol---serine O-phosphatidyltransferase: pssA (I2456_03880).
- L-Serine => L-Tryptophan. L-Serine + Indoleglycerol phosphate <=> L-Tryptophan + D-Glyceraldehyde 3-phosphate + H2O (R02722, EC 4.2.1.20). Catalysed by tryptophan synthase alpha chain: I2456_11970; tryptophan synthase beta chain: trpB (I2456_11965).
- D-Glycerate => 2-Phospho-D-glycerate. D-Glycerate + ATP <=> 2-Phospho-D-glycerate + ADP (R08572, EC 2.7.1.165). Catalysed by glycerate 2-kinase: I2456_07090, I2456_15675.
- 2-Phospho-D-glycerate <=> 3-Phospho-D-glycerate (R01518, EC 5.4.2.11). Catalysed by 2,3-bisphosphoglycerate-dependent phosphoglycerate mutase: I2456_04190.

Modules complete in this genome
- Serine biosynthesis, glycerate-3P => serine (M00020)
- Threonine biosynthesis, aspartate => homoserine => threonine (M00018)
- Glycine cleavage system (M00621)
